Organism: Colletotrichum tanaceti. Proteins placed by automatic annotation (unreviewed entries).

Member: tRNA 4-demethylwyosine synthase (AdoMet-dependent) (EC 4.1.3.44). Genes: tyw1 (CTA1_8121, A0A4U6XIS1)
  N(1)-methylguanosine(37) in tRNA(Phe) + pyruvate + S-adenosyl-L-methionine = 4-demethylwyosine(37) in tRNA(Phe) + 5'-deoxyadenosine + L-methionine + CO2 + H2O [RHEA:36347]
Member: tRNA(Phe) (4-demethylwyosine(37)-C(7)) aminocarboxypropyltransferase (EC 2.5.1.114). Genes: trm12 (CTA1_13045, A0A4U6XMT5)
  4-demethylwyosine(37) in tRNA(Phe) + S-adenosyl-L-methionine = 4-demethyl-7-[(3S)-3-amino-3-carboxypropyl]wyosine(37) in tRNA(Phe) + S-methyl-5'-thioadenosine + H(+) [RHEA:36355]
Member: tRNA(Phe) [7-(3-amino-3-carboxypropyl)wyosine(37)-O]-methyltransferase (EC 2.1.1.290); tRNA(Phe) {7-[3-amino-3-(methoxycarbonyl)propyl]wyosine(37)-N}-methoxycarbonyltransferase (EC 2.3.1.231). Genes: PPM2 (CTA1_1419, A0A4U6XV39)
  7-[(3S)-3-amino-3-carboxypropyl]wyosine(37) in tRNA(Phe) + S-adenosyl-L-methionine = 7-[(3S)-(3-amino-3-methoxycarbonyl)propyl]wyosine(37) in tRNA(Phe) + S-adenosyl-L-homocysteine [RHEA:36903]
  7-[(3S)-(3-amino-3-methoxycarbonyl)propyl]wyosine(37) in tRNA(Phe) + S-adenosyl-L-methionine + CO2 = wybutosine(37) in tRNA(Phe) + S-adenosyl-L-homocysteine + 2 H(+) [RHEA:37119]

Pathway: wybutosine-tRNA(Phe) biosynthesis (trna modification) in Colletotrichum tanaceti.
